Sulfate assimilation in Brachypodius melanocephalos

Class: Sulfur metabolism. Proteins placed by automatic annotation (unreviewed entries).

Other members. Genes: Papss2 (BRAATR_R01248, A0A7K7M0G8), Papss1 (BRAATR_R10245, A0A7K7MEI8)
